A KEGG organism pathway
Organism: Heyndrickxia oleronia (Prokaryotes > Bacteria > Bacilli > Heyndrickxia)
Genes are placed on KEGG's reference pathway by orthology. The organism may not use every step.

Reactions
D-Glucose 1-phosphate <=> D-Glucose 6-phosphate (R08639, EC 5.4.2.2). Catalysed by phosphoglucomutase: I5818_04910.
1D-myo-Inositol 3-phosphate => myo-Inositol. 1D-myo-Inositol 3-phosphate + H2O <=> myo-Inositol + Orthophosphate (R01187, EC 3.1.3.25). Catalysed by myo-inositol-1(or 4)-monophosphatase: I5818_16545.
D-Glucose => D-Glucose 6-phosphate. ATP + D-Glucose <=> ADP + D-Glucose 6-phosphate (R00299, EC 2.7.1.2). Catalysed by glucokinase: I5818_04635, I5818_05195, I5818_09460.

The pathway described above: Streptomycin biosynthesis - Heyndrickxia oleronia
KEGG pathway bou00521
Class: Metabolism > Biosynthesis of other secondary metabolites
